N-acetylmuramate degradation in Photobacterium proteolyticum

Class: Amino-sugar metabolism. Proteins placed by automatic annotation (unreviewed entries).

Member: N-acetylmuramic acid 6-phosphate etherase (EC 4.2.1.126). Genes: murQ (BIT28_06295, A0A1Q9GEG0)
  N-acetyl-D-muramate 6-phosphate + H2O = N-acetyl-D-glucosamine 6-phosphate + (R)-lactate [RHEA:26410]
